LPS O-antigen biosynthesis in Providencia alcalifaciens DSM 30120

Class: Bacterial outer membrane biogenesis. Proteins placed by automatic annotation (unreviewed entries).

Member: UDP-N-acetylglucosamine--undecaprenyl-phosphate N-acetylglucosaminephosphotransferase (EC 2.7.8.33). Genes: wecA (PROVALCAL_01256, B6XD34)
  di-trans,octa-cis-undecaprenyl phosphate + UDP-N-acetyl-alpha-D-glucosamine = N-acetyl-alpha-D-glucosaminyl-di-trans,octa-cis-undecaprenyl diphosphate + UMP [RHEA:28090]
